Spermidine biosynthesis

Organism: Oryza barthii
Source: Plant Reactome R-OBA-1119343; GO: spermidine biosynthetic process (GO:0008295)

Inferred computationally, by protein orthology, from the curated rice pathway; names of forms and residue numbers follow that pathway's proteins.

Parent pathway: Amine and polyamine biosynthesis

Steps in order:

Step 1. Adenosylmethionine decarboxylase
Reaction: AdoMet → CO2 + dc-AdoMet
Location: cytosol
Enzyme or catalyst: OBART04G17500, adenosylmethionine decarboxylase activity (EC 4.1.1.50)
Where:
  AdoMet = S-adenosyl-L-methionine zwitterion
  dc-AdoMet = S-adenosylmethioninaminium
Followed by: step 2
Leads on, in another pathway, to: Spermine synthase (in Spermine biosynthesis)

Step 2. Spermidine synthase
Reaction: Putrescine + dc-AdoMet → MTAD + SPM
Location: cytosol
Enzyme or catalyst: spermidine synthase, spermidine synthase activity (EC 2.5.1.16)
Where:
  Putrescine = 1,4-butanediammonium
  MTAD = 5'-S-methyl-5'-thioadenosine
  SPM = spermidine(3+)
  spermidine synthase = any of OBART06G17050, OBART07G11230
Follows, from another pathway: N-carbamoylputrescine amidase (in Putrescine biosynthesis II)

Participating genes (3): OBART04G17500, OBART06G17050, OBART07G11230